# Amino acid metabolism > biosynthesis

Organism: Lotus japonicus
Source: MapMan bin assignment (PLAZA 5.0)

Amino acid metabolism > biosynthesis > glutamate family (47):
Lj4g0002095 Lj3g0017853 Lj6g0003196 Lj1g0012152 Lj1g0026826 Lj5g0002897 Lj1g0025704 Lj4g0011938 Lj1g0017536 Lj1g0021659 Lj4g0002027 Lj1g0009190 Lj1g0012947 Lj2g0013907 Lj6g0012972 Lj2g0005433 Lj4g0015055 LjContig00222g0007085 Lj4g0024994 Lj2g0021694 Lj1g0005088 Lj3g0004181 Lj1g0021098 Lj2g0005935 Lj4g0008440
LjContig00141g0015744 Lj1g0022826 Lj2g0018966 Lj2g0010709 Lj2g0016235 Lj5g0006178 Lj1g0011796 Lj4g0001882 Lj6g0008240 Lj6g0001316 Lj2g0010828 Lj5g0017615 Lj4g0018356 Lj3g0010966 LjContig00141g0011391 Lj1g0000709 Lj1g0011038 Lj6g0006577 LjContig00141g0024717 Lj4g0022253 Lj1g0018712 Lj6g0024002

Amino acid metabolism > biosynthesis > aspartate family (59):
Lj1g0023900, Lj5g0007007, Lj3g0002744, Lj4g0024769, Lj3g0025015, Lj3g0023117, LjContig00081g0001175, Lj5g0005738, Lj6g0025731, Lj1g0016090, Lj3g0003573, Lj2g0016140, LjContig00049g0014500, Lj1g0005632, Lj1g0005155, Lj2g0023341, Lj5g0013491, Lj2g0005926, LjContig00272g0007438, Lj4g0026350, Lj6g0027177, Lj1g0025744, Lj6g0025956, Lj3g0023880, Lj6g0020296,
Lj6g0010107, Lj1g0018728, Lj2g0002693, Lj3g0001420, Lj4g0002720, Lj3g0023680, Lj6g0019346, Lj4g0024431, Lj3g0007256, Lj2g0003873, Lj4g0009971, Lj6g0017314, Lj5g0001181, Lj1g0023318, Lj1g0000088, Lj2g0001081, Lj4g0026910, Lj5g0003854, Lj3g0001248, LjContig00141g0013956, Lj4g0025833, LjContig00081g0015221, Lj1g0019257, Lj3g0014190, Lj3g0007429,
Lj6g0016070, Lj1g0009342, Lj1g0020987, Lj1g0017329, Lj6g0023702, Lj1g0011325, Lj3g0008120, Lj6g0017603, Lj2g0027017

Amino acid metabolism > biosynthesis > pyruvate family (19):
- Lj1g0001497
- Lj1g0008321
- Lj1g0015040
- Lj1g0016090
- Lj1g0017329
- Lj1g0025744
- Lj2g0023341
- Lj3g0004208
- Lj3g0007429
- Lj3g0007506
- Lj3g0007947
- Lj3g0027278
- Lj4g0009971
- Lj4g0026910
- Lj5g0009083
- Lj5g0027743
- Lj6g0010145
- Lj6g0017314
- Lj6g0025731

Amino acid metabolism > biosynthesis > serine family (17):
- Lj1g0008963
- Lj1g0020192
- Lj1g0025085
- Lj1g0027941
- Lj2g0003640
- Lj2g0026838
- Lj3g0001770
- Lj3g0006654
- Lj3g0022427
- Lj4g0005956
- Lj4g0014077
- Lj5g0021739
- Lj6g0000479
- Lj6g0007553
- Lj6g0019184
- LjContig00081g0010826
- LjContig00408g0002428

Amino acid metabolism > biosynthesis > shikimate family (32):
- Lj1g0000906
- Lj1g0002030
- Lj1g0007236
- Lj1g0010131
- Lj1g0011548
- Lj1g0011600
- Lj1g0017488
- Lj2g0011110
- Lj2g0014655
- Lj2g0017484
- Lj3g0005790
- Lj3g0015432
- Lj3g0017722
- Lj3g0018497
- Lj3g0026165
- Lj4g0006731
- Lj4g0010167
- Lj4g0017562
- Lj4g0022457
- Lj4g0025071
- Lj5g0008768
- Lj5g0014769
- Lj5g0021754
- Lj5g0024279
- Lj6g0005690
- Lj6g0010776
- Lj6g0013122
- Lj6g0016243
- Lj6g0022585
- Lj6g0023274
- Lj6g0027229
- LjContig00357g0014369

Identifier: 4.1
Parent bin: Amino acid metabolism
Child terms with annotated genes: Amino acid metabolism > biosynthesis > glutamate family (47); Amino acid metabolism > biosynthesis > aspartate family (59); Amino acid metabolism > biosynthesis > pyruvate family (19); Amino acid metabolism > biosynthesis > serine family (17); Amino acid metabolism > biosynthesis > shikimate family (32)
